S-adenosyl-L-methionine biosynthesis in Gracilibacillus halophilus YIM-C55.5

Class: Amino-acid biosynthesis. Proteins placed by automatic annotation (unreviewed entries).

Sub-pathway: S-adenosyl-L-methionine from L-methionine
Step 1 of 1: methionine adenosyltransferase (EC 2.5.1.6). Genes: metK (J416_06752, N4WA16)
  L-methionine + ATP + H2O = S-adenosyl-L-methionine + phosphate + diphosphate [RHEA:21080]
